Organism: Anthoceros agrestis
Source: MapMan bin assignment (PLAZA 5.0)

Genes assigned to this bin (1):
- AagrBONN_evm.TU.Sc2ySwM_344.3763

MapMan bin: Coenzyme metabolism > iron-sulfur cluster assembly machinery > plastidial SUF system > assembly phase > SUF-BCD scaffold complex > component SUF-C
Identifier: 7.11.1.1.1.2
Parent bin: Coenzyme metabolism > iron-sulfur cluster assembly machinery > plastidial SUF system > assembly phase > SUF-BCD scaffold complex
